MapMan bin: Amino acid metabolism > biosynthesis > aspartate family > aspartate-derived amino acids > methionine > salvage pathway > methylthioribose kinase (MTK)
Species: Capsicum annuum
Database: MapMan bin assignment (PLAZA 5.0)
Identifier: 4.1.2.2.6.4.2
Parent bin: Amino acid metabolism > biosynthesis > aspartate family > aspartate-derived amino acids > methionine > salvage pathway

Genes assigned to this bin (1):
- CAN.G606.4
